One subsystem of EMBL GEMs Phaeodactylibacter xiamenensis KD52, a genome-scale metabolic model of Phaeodactylibacter xiamenensis KD52: 15 reactions and 18 genes.
The model file names no subsystems; reactions are grouped by the subsystem or pathway that their identifiers have in BiGG, VMH, KEGG or MetaCyc, so a group may be only a fragment of its pathway.

reaction | equation | compartment | EC | gene rule | PMID
Glycerol-3-phosphate dehydrogenase (ubiquinone-8) | Glycerol 3-phosphate + Ubiquinone-8 → Dihydroxyacetone phosphate + Ubiquinol-8 | cytosol | - | WP_081968882.1 | -
Glycerol-3-phosphate dehydrogenase (menaquinone-8) | Glycerol 3-phosphate + Menaquinone 8 → Dihydroxyacetone phosphate + Menaquinol 8 | cytosol | - | WP_081968882.1 | -
Glucose dehydrogenase (ubiquinone-8 as acceptor) (periplasm) | Ubiquinone-8 [cytosol] + D-Glucose [periplasm] + H2O [periplasm] → Ubiquinol-8 [cytosol] + D-Gluconate [periplasm] + H+ [periplasm] | several | - | WP_044221021.1 or WP_063978240.1 | -
NADH dehydrogenase (menaquinone-8 & 0 protons) | H+ + Menaquinone 8 + NADH → Menaquinol 8 + NAD+ | cytosol | - | WP_044215546.1 | -
NADH dehydrogenase (ubiquinone-8 ) | H+ + NADH + Ubiquinone-8 → NAD+ + Ubiquinol-8 | cytosol | - | WP_044215546.1 or WP_044226057.1 | -
NADPH Quinone Reductase (Ubiquinone-8) | H+ + NADPH + Ubiquinone-8 → NADP+ + Ubiquinol-8 | cytosol | - | WP_044228938.1 | -
NAD transhydrogenase | NAD+ + NADPH → NADH + NADP+ | cytosol | 1.6.1.3 | (WP_044226795.1 and WP_044226800.1) or (WP_044226795.1 and ACO08I_RS02545 [WP_044226798_1] and WP_044226800.1) | -
QRr | H+ + NADPH + Ubiquinone → NADP+ + Ubiquinol | cytosol | - | WP_044217740.1 | -
NAD(P) transhydrogenase | NADH [cytosol] + NADP+ [cytosol] + 2 H+ [extracellular space] → 2 H+ [cytosol] + NAD+ [cytosol] + NADPH [cytosol] | several | 1.6.1.1 | WP_044226795.1 and WP_044226800.1 | -
NAD(P) transhydrogenase (periplasm) | NADH [cytosol] + NADP+ [cytosol] + 2 H+ [periplasm] → 2 H+ [cytosol] + NAD+ [cytosol] + NADPH [cytosol] | several | 1.6.1.1 | WP_044226795.1 and WP_044226800.1 | -
Thioredoxin reductase (NADPH) | H+ + NADPH + Oxidized thioredoxin → NADP+ + Reduced thioredoxin | cytosol | 1.8.1.9 | WP_044215580.1 or WP_044217161.1 or WP_044220365.1 or WP_044223062.1 or WP_044226266.1 or WP_081968612.1 or WP_081968698.1 or (WP_044217161.1 and WP_044226266.1) or (WP_044220365.1 and WP_044226266.1) or (WP_044226266.1 and WP_044226403.1) | -
Dimethyl sulfoxide reductase (Demethylmenaquinol 8) | 2-Demethylmenaquinol 8 [cytosol] + Dimethyl sulfoxide [extracellular space] → 2-Demethylmenaquinone 8 [cytosol] + Dimethyl sulfide [extracellular space] + H2O [extracellular space] | several | - | - | -
Glycerol-3-phosphate dehydrogenase (demethylmenaquinone-8) | 2-Demethylmenaquinone 8 + Glycerol 3-phosphate → 2-Demethylmenaquinol 8 + Dihydroxyacetone phosphate | cytosol | 1.1.99.5 | WP_081968882.1 | -
Thiosulfate Dehydrogenase Demethylmenaquinol 8  periplasm | 2-Demethylmenaquinol 8 [cytosol] + 2 H+ [periplasm] + Thiosulfate [periplasm] → 2-Demethylmenaquinone 8 [cytosol] + 2 H+ [cytosol] + Hydrogen sulfide [periplasm] + Sulfite [periplasm] | several | - | - | -
NADH dehydrogenase (demethylmenaquinone-8 & 0 protons) | 2-Demethylmenaquinone 8 + H+ + NADH → 2-Demethylmenaquinol 8 + NAD+ | cytosol | - | WP_044215546.1 | -

Genes: WP_081968882.1, WP_044221021.1, WP_063978240.1, WP_044215546.1, WP_044226057.1, WP_044228938.1, WP_044226795.1, WP_044226800.1, ACO08I_RS02545, WP_044217740.1, WP_044215580.1, WP_044217161.1, WP_044220365.1, WP_044223062.1, WP_044226266.1, WP_081968612.1, WP_081968698.1, WP_044226403.1

Subsystem: Oxidative Phosphorylation